# RNA degradation - Congregicoccus parvus
KEGG pathway oba03018
Organism: Congregicoccus parvus (Prokaryotes > Bacteria > Verrucomicrobiota > Congregicoccus)
The steps and any description are KEGG's general ones. This genome's genes are matched to them by orthology.
Only part of this genome's gene assignments is listed here.
Class: Genetic Information Processing > Folding, sorting and degradation

[Genes]
  ppk1 (ASA1KI_40130): polyphosphate kinase [K00937; EC 2.7.4.1]
  pnp (ASA1KI_40820): polyribonucleotide nucleotidyltransferase [K00962; EC 2.7.7.8]
  eno (ASA1KI_25790): enolase 1/2/3 [K01689; EC 4.2.1.11]
  recQ (ASA1KI_09070): ATP-dependent DNA helicase RecQ [K03654; EC 5.6.2.4]
  dnaK (ASA1KI_18770): molecular chaperone DnaK [K04043]
  groL (ASA1KI_18790): chaperonin GroEL [K04077; EC 5.6.1.7]
  ASA1KI_01760: hypothetical protein [K05592; EC 5.6.2.7]
  rnr (ASA1KI_36730): ribonuclease R [K12573; EC 3.1.13.1]
  rny (ASA1KI_41730): ribonucrease Y [K18682; EC 3.1.-.-]
